N-acetylmuramate degradation in Micromonospora siamensis

Class: Amino-sugar metabolism. Proteins placed by automatic annotation (unreviewed entries).

Member: N-acetylmuramic acid 6-phosphate etherase (EC 4.2.1.126). Genes: murQ (GA0074704_5164, A0A1C5JXS0)
  N-acetyl-D-muramate 6-phosphate + H2O = N-acetyl-D-glucosamine 6-phosphate + (R)-lactate [RHEA:26410]
